Heme synthesis in Clostridium saccharoperbutylacetonicum N1 4 HMT
Subsystem of AGORA2 Clostridium saccharoperbutylacetonicum N1 4 HMT, a genome-scale metabolic model of Clostridium saccharoperbutylacetonicum N1 4 HMT, version 2.01. It holds 5 reactions and 6 genes.

- Coproporphyrinogen III + 2 H+ + O2 => 2 CO2 + 2 H2O + Protoporphyrinogen IX in the cytosol. Coproporphyrinogen Oxidase (O2 Required) (EC 1.3.3.3), encoded by g.32397.CDS.195 or g.32397.CDS.2964.
- L-Glutamate 1-semialdehyde <=> 5-Amino-4-oxopentanoate in the cytosol. glutamate-1-semialdehyde aminotransferase (EC 5.4.3.8), encoded by g.32397.CDS.1282.
- 2 5-Amino-4-oxopentanoate => 2 H2O + H+ + Porphobilinogen in the cytosol. Porphobilinogen Synthase (EC 4.2.1.24), encoded by g.32397.CDS.1011.
- H2O + 4 Porphobilinogen => Hydroxymethylbilane + 4 Ammonium in the cytosol. Hydroxymethylbilane Synthase (EC 2.5.1.61, 4.3.1.8), encoded by g.32397.CDS.1797.
- Hydroxymethylbilane => H2O + Uroporphyrinogen III in the cytosol. Uroporphyrinogen-Iii Synthase (EC 4.2.1.75), encoded by g.32397.CDS.1118.

Genes: g.32397.CDS.195, g.32397.CDS.2964, g.32397.CDS.1282, g.32397.CDS.1797, g.32397.CDS.1011, g.32397.CDS.1118